ecModel_batch_curated (Yeast-Species-GEMs, ec_Kluyveromyces_lactis_GEM): Glycerophospholipid metabolism (part 1 of 8)
Organism: Kluyveromyces lactis
907 reactions and 39 genes.

1. ethanolamine kinase (r_0368), EC 2.7.1.32, 2.7.1.82
   ATP + ethanolamine → ADP + H+ + O-phosphoethanolamine  (cytoplasm)
   Genes: KLLA0_D16500g

2. phosphoethanolamine cytidyltransferase (r_0885), EC 2.7.7.14
   CTP + H+ + O-phosphoethanolamine → CDP-ethanolamine + diphosphate  (cytoplasm)
   Genes: ECT1

3. glycerophosphodiester phosphodiesterase (glycerophosphocholine) (r_0497), EC 3.1.4.46
   H2O + sn-glycero-3-phosphocholine → choline + glycerol 3-phosphate + H+  (cytoplasm)
   Genes: GDE1

4. choline kinase (r_0273), EC 2.7.1.32
   ATP + choline → ADP + choline phosphate + H+  (cytoplasm)
   Genes: KLLA0_D16500g

5. choline phosphate cytididyltransferase (r_0274), EC 2.7.7.15
   choline phosphate + CTP + H+ → CDP-choline + diphosphate  (cytoplasm)
   Genes: PCT1

6. glycerol-3-phosphate acyltransferase (16:0), ER membrane (r_2308), EC 2.3.1.15, 2.3.1.42
   palmitoyl-CoA + glycerol 3-phosphate → CoA + 1-acyl-sn-glycerol 3-phosphate (16:0)  (endoplasmic reticulum membrane)
   Genes: SCT1 or GPT2

7. 1-acyl-sn-glycerol-3-phosphate acyltransferase (1-16:0, 2-16:1), ER membrane (r_2332), EC 2.3.1.23, 2.3.1.51
   palmitoleoyl-CoA(4-) + 1-acyl-sn-glycerol 3-phosphate (16:0) → CoA + phosphatidate (1-16:0, 2-16:1)  (endoplasmic reticulum membrane)
   Genes: ALE1

8. PA phosphatase (1-16:0, 2-16:1), ER membrane (r_2344), EC 3.1.3.4
   H2O + phosphatidate (1-16:0, 2-16:1) → phosphate + diglyceride (1-16:0, 2-16:1)  (endoplasmic reticulum membrane)
   Genes: PAH1

9. DAG kinase (1-16:0, 2-16:1), ER membrane (r_2512), EC 2.7.1.174
   diglyceride (1-16:0, 2-16:1) + CTP → H+ + phosphatidate (1-16:0, 2-16:1) + CDP  (endoplasmic reticulum membrane)
   Genes: DGK1

10. CDP-diacylglycerol synthase (1-16:0, 2-16:1), ER membrane (No1) (r_2432No1)
   H+ [endoplasmic reticulum membrane] + phosphatidate (1-16:0, 2-16:1) [endoplasmic reticulum membrane] + CTP [endoplasmic reticulum membrane] + 3.1141e-05 prot_Q6CIR2 [cytoplasm] → diphosphate [endoplasmic reticulum membrane] + CDP-diacylglycerol (1-16:0, 2-16:1) [endoplasmic reticulum membrane]
   Genes: CDS1

11. PS synthase (1-16:0, 2-16:1), ER membrane (No1) (r_2446No1)
   CDP-diacylglycerol (1-16:0, 2-16:1) [endoplasmic reticulum membrane] + L-serine [endoplasmic reticulum membrane] + 8.547e-07 prot_Q6CKK6 [cytoplasm] → H+ [endoplasmic reticulum membrane] + CMP [endoplasmic reticulum membrane] + phosphatidyl-L-serine (1-16:0, 2-16:1) [endoplasmic reticulum membrane]
   Genes: CHO1

12. PI synthase (1-16:0, 2-16:1), ER membrane (No1) (r_2454No1)
   CDP-diacylglycerol (1-16:0, 2-16:1) [endoplasmic reticulum membrane] + myo-inositol [endoplasmic reticulum membrane] + 0.00061275 prot_Q6CQR2 [cytoplasm] → H+ [endoplasmic reticulum membrane] + CMP [endoplasmic reticulum membrane] + 1-phosphatidyl-1D-myo-inositol (1-16:0, 2-16:1) [endoplasmic reticulum membrane]
   Genes: PIS1

13. CDP-diacylglycerol synthase (1-16:0, 2-16:1), ER membrane (reversible) (No1) (r_2432_REVNo1)
   diphosphate [endoplasmic reticulum membrane] + CDP-diacylglycerol (1-16:0, 2-16:1) [endoplasmic reticulum membrane] + 3.1141e-05 prot_Q6CIR2 [cytoplasm] → H+ [endoplasmic reticulum membrane] + phosphatidate (1-16:0, 2-16:1) [endoplasmic reticulum membrane] + CTP [endoplasmic reticulum membrane]
   Genes: CDS1

14. DAG kinase (1-16:1, 2-16:1), ER membrane (r_2513), EC 2.7.1.174
   diglyceride (1-16:1, 2-16:1) + CTP → H+ + phosphatidate (1-16:1, 2-16:1) + CDP  (endoplasmic reticulum membrane)
   Genes: DGK1

15. PA phosphatase (1-16:1, 2-16:1), ER membrane (r_2346), EC 3.1.3.4
   H2O + phosphatidate (1-16:1, 2-16:1) → phosphate + diglyceride (1-16:1, 2-16:1)  (endoplasmic reticulum membrane)
   Genes: PAH1

16. ethanolaminephosphotransferase (1-16:1, 2-16:1), ER membrane (r_2521), EC 2.7.8.1, 2.7.8.2
   diglyceride (1-16:1, 2-16:1) + CDP-ethanolamine → H+ + CMP + phosphatidylethanolamine (1-16:1, 2-16:1)  (endoplasmic reticulum membrane)
   Genes: EPT1

17. PE methyltransferase (1-16:1, 2-16:1), ER membrane (arm) (arm_r_2489)
   S-adenosyl-L-methionine + phosphatidylethanolamine (1-16:1, 2-16:1) → pmet_r_2489  (endoplasmic reticulum membrane)
   Genes: CHO2 or OPI3

18. PE methyltransferase (1-16:1, 2-16:1), ER membrane (No1) (r_2489No1)
   9.7012e-06 prot_Q6CJI9 [cytoplasm] + pmet_r_2489 [endoplasmic reticulum membrane] → H+ [endoplasmic reticulum membrane] + S-adenosyl-L-homocysteine [endoplasmic reticulum membrane] + phosphatidyl-N-methylethanolamine (1-16:1, 2-16:1) [endoplasmic reticulum membrane]
   Genes: CHO2

19. phosphatidyl-N-methylethanolamine methyltransferase (1-16:1, 2-16:1), ER membrane (No1) (r_2497No1)
   S-adenosyl-L-methionine [endoplasmic reticulum membrane] + phosphatidyl-N-methylethanolamine (1-16:1, 2-16:1) [endoplasmic reticulum membrane] + 3.9683e-05 prot_Q6CV75 [cytoplasm] → H+ [endoplasmic reticulum membrane] + S-adenosyl-L-homocysteine [endoplasmic reticulum membrane] + phosphatidyl-N,N-dimethylethanolamine (1-16:1, 2-16:1) [endoplasmic reticulum membrane]
   Genes: OPI3

20. phosphatidyl-N,N-dimethylethanolamine methyltransferase (1-16:1, 2-16:1), ER membrane (No1) (r_2505No1)
   S-adenosyl-L-methionine [endoplasmic reticulum membrane] + phosphatidyl-N,N-dimethylethanolamine (1-16:1, 2-16:1) [endoplasmic reticulum membrane] + 3.9683e-05 prot_Q6CV75 [cytoplasm] → H+ [endoplasmic reticulum membrane] + S-adenosyl-L-homocysteine [endoplasmic reticulum membrane] + phosphatidylcholine (1-16:1, 2-16:1) [endoplasmic reticulum membrane]
   Genes: OPI3

21. PC phospholipase B (1-16:1, 2-16:1), ER membrane (No1) (r_3023No1)
   H2O [endoplasmic reticulum membrane] + phosphatidylcholine (1-16:1, 2-16:1) [endoplasmic reticulum membrane] + 1.4065e-07 prot_Q6CWC2 [cytoplasm] → H+ [endoplasmic reticulum membrane] + palmitoleate [endoplasmic reticulum membrane] + 1-acylglycerophosphocholine (16:1) [endoplasmic reticulum membrane]
   Genes: NTE1

22. LPC phospholipase B (16:1), ER membrane (No1) (r_3031No1)
   H2O [endoplasmic reticulum membrane] + 1-acylglycerophosphocholine (16:1) [endoplasmic reticulum membrane] + 1.4065e-07 prot_Q6CWC2 [cytoplasm] → H+ [endoplasmic reticulum membrane] + palmitoleate [endoplasmic reticulum membrane] + sn-glycero-3-phosphocholine [endoplasmic reticulum membrane]
   Genes: NTE1

23. PE methyltransferase (1-16:1, 2-16:1), ER membrane (No2) (r_2489No2)
   3.9683e-05 prot_Q6CV75 [cytoplasm] + pmet_r_2489 [endoplasmic reticulum membrane] → H+ [endoplasmic reticulum membrane] + S-adenosyl-L-homocysteine [endoplasmic reticulum membrane] + phosphatidyl-N-methylethanolamine (1-16:1, 2-16:1) [endoplasmic reticulum membrane]
   Genes: OPI3

24. cholinephosphotransferase (1-16:1, 2-16:1), ER membrane (r_2529), EC 2.7.8.1, 2.7.8.2
   diglyceride (1-16:1, 2-16:1) + CDP-choline → H+ + CMP + phosphatidylcholine (1-16:1, 2-16:1)  (endoplasmic reticulum membrane)
   Genes: EPT1 or CPT1

25. CDP-diacylglycerol synthase (1-16:1, 2-16:1), ER membrane (No1) (r_2433No1)
   H+ [endoplasmic reticulum membrane] + phosphatidate (1-16:1, 2-16:1) [endoplasmic reticulum membrane] + CTP [endoplasmic reticulum membrane] + 3.1141e-05 prot_Q6CIR2 [cytoplasm] → diphosphate [endoplasmic reticulum membrane] + CDP-diacylglycerol (1-16:1, 2-16:1) [endoplasmic reticulum membrane]
   Genes: CDS1

26. PS synthase (1-16:1, 2-16:1), ER membrane (No1) (r_2447No1)
   CDP-diacylglycerol (1-16:1, 2-16:1) [endoplasmic reticulum membrane] + L-serine [endoplasmic reticulum membrane] + 8.547e-07 prot_Q6CKK6 [cytoplasm] → H+ [endoplasmic reticulum membrane] + CMP [endoplasmic reticulum membrane] + phosphatidyl-L-serine (1-16:1, 2-16:1) [endoplasmic reticulum membrane]
   Genes: CHO1

27. PI synthase (1-16:1, 2-16:1), ER membrane (No1) (r_2455No1)
   CDP-diacylglycerol (1-16:1, 2-16:1) [endoplasmic reticulum membrane] + myo-inositol [endoplasmic reticulum membrane] + 0.00061275 prot_Q6CQR2 [cytoplasm] → H+ [endoplasmic reticulum membrane] + CMP [endoplasmic reticulum membrane] + 1-phosphatidyl-1D-myo-inositol (1-16:1, 2-16:1) [endoplasmic reticulum membrane]
   Genes: PIS1

28. CDP-diacylglycerol synthase (1-16:1, 2-16:1), ER membrane (reversible) (No1) (r_2433_REVNo1)
   diphosphate [endoplasmic reticulum membrane] + CDP-diacylglycerol (1-16:1, 2-16:1) [endoplasmic reticulum membrane] + 3.1141e-05 prot_Q6CIR2 [cytoplasm] → H+ [endoplasmic reticulum membrane] + phosphatidate (1-16:1, 2-16:1) [endoplasmic reticulum membrane] + CTP [endoplasmic reticulum membrane]
   Genes: CDS1

29. DAG kinase (1-18:0, 2-16:1), ER membrane (r_2514), EC 2.7.1.174
   diglyceride (1-18:0, 2-16:1) + CTP → H+ + phosphatidate (1-18:0, 2-16:1) + CDP  (endoplasmic reticulum membrane)
   Genes: DGK1

30. PA phosphatase (1-18:0, 2-16:1), ER membrane (r_2348), EC 3.1.3.4
   H2O + phosphatidate (1-18:0, 2-16:1) → phosphate + diglyceride (1-18:0, 2-16:1)  (endoplasmic reticulum membrane)
   Genes: PAH1

31. ethanolaminephosphotransferase (1-18:0, 2-16:1), ER membrane (r_2522), EC 2.7.8.1, 2.7.8.2
   diglyceride (1-18:0, 2-16:1) + CDP-ethanolamine → H+ + CMP + phosphatidylethanolamine (1-18:0, 2-16:1)  (endoplasmic reticulum membrane)
   Genes: EPT1

32. PE methyltransferase (1-18:0, 2-16:1), ER membrane (arm) (arm_r_2490)
   S-adenosyl-L-methionine + phosphatidylethanolamine (1-18:0, 2-16:1) → pmet_r_2490  (endoplasmic reticulum membrane)
   Genes: CHO2 or OPI3

33. PE methyltransferase (1-18:0, 2-16:1), ER membrane (No1) (r_2490No1)
   9.7012e-06 prot_Q6CJI9 [cytoplasm] + pmet_r_2490 [endoplasmic reticulum membrane] → H+ [endoplasmic reticulum membrane] + S-adenosyl-L-homocysteine [endoplasmic reticulum membrane] + phosphatidyl-N-methylethanolamine (1-18:0, 2-16:1) [endoplasmic reticulum membrane]
   Genes: CHO2

34. phosphatidyl-N-methylethanolamine methyltransferase (1-18:0, 2-16:1), ER membrane (No1) (r_2498No1)
   S-adenosyl-L-methionine [endoplasmic reticulum membrane] + phosphatidyl-N-methylethanolamine (1-18:0, 2-16:1) [endoplasmic reticulum membrane] + 3.9683e-05 prot_Q6CV75 [cytoplasm] → H+ [endoplasmic reticulum membrane] + S-adenosyl-L-homocysteine [endoplasmic reticulum membrane] + phosphatidyl-N,N-dimethylethanolamine (1-18:0, 2-16:1) [endoplasmic reticulum membrane]
   Genes: OPI3

35. phosphatidyl-N,N-dimethylethanolamine methyltransferase (1-18:0, 2-16:1), ER membrane (No1) (r_2506No1)
   S-adenosyl-L-methionine [endoplasmic reticulum membrane] + phosphatidyl-N,N-dimethylethanolamine (1-18:0, 2-16:1) [endoplasmic reticulum membrane] + 3.9683e-05 prot_Q6CV75 [cytoplasm] → H+ [endoplasmic reticulum membrane] + S-adenosyl-L-homocysteine [endoplasmic reticulum membrane] + phosphatidylcholine (1-18:0, 2-16:1) [endoplasmic reticulum membrane]
   Genes: OPI3

36. PC phospholipase B (1-18:0, 2-16:1), ER membrane (No1) (r_3024No1)
   H2O [endoplasmic reticulum membrane] + phosphatidylcholine (1-18:0, 2-16:1) [endoplasmic reticulum membrane] + 1.4065e-07 prot_Q6CWC2 [cytoplasm] → H+ [endoplasmic reticulum membrane] + palmitoleate [endoplasmic reticulum membrane] + 1-acylglycerophosphocholine (18:0) [endoplasmic reticulum membrane]
   Genes: NTE1

37. LPC phospholipase B (18:0), ER membrane (No1) (r_3032No1)
   H2O [endoplasmic reticulum membrane] + 1-acylglycerophosphocholine (18:0) [endoplasmic reticulum membrane] + 1.4065e-07 prot_Q6CWC2 [cytoplasm] → H+ [endoplasmic reticulum membrane] + stearate [endoplasmic reticulum membrane] + sn-glycero-3-phosphocholine [endoplasmic reticulum membrane]
   Genes: NTE1

38. PE methyltransferase (1-18:0, 2-16:1), ER membrane (No2) (r_2490No2)
   3.9683e-05 prot_Q6CV75 [cytoplasm] + pmet_r_2490 [endoplasmic reticulum membrane] → H+ [endoplasmic reticulum membrane] + S-adenosyl-L-homocysteine [endoplasmic reticulum membrane] + phosphatidyl-N-methylethanolamine (1-18:0, 2-16:1) [endoplasmic reticulum membrane]
   Genes: OPI3

39. cholinephosphotransferase (1-18:0, 2-16:1), ER membrane (r_2530), EC 2.7.8.1, 2.7.8.2
   diglyceride (1-18:0, 2-16:1) + CDP-choline → H+ + CMP + phosphatidylcholine (1-18:0, 2-16:1)  (endoplasmic reticulum membrane)
   Genes: EPT1 or CPT1

40. CDP-diacylglycerol synthase (1-18:0, 2-16:1), ER membrane (No1) (r_2434No1)
   H+ [endoplasmic reticulum membrane] + phosphatidate (1-18:0, 2-16:1) [endoplasmic reticulum membrane] + CTP [endoplasmic reticulum membrane] + 3.1141e-05 prot_Q6CIR2 [cytoplasm] → diphosphate [endoplasmic reticulum membrane] + CDP-diacylglycerol (1-18:0, 2-16:1) [endoplasmic reticulum membrane]
   Genes: CDS1

41. PS synthase (1-18:0, 2-16:1), ER membrane (No1) (r_2448No1)
   CDP-diacylglycerol (1-18:0, 2-16:1) [endoplasmic reticulum membrane] + L-serine [endoplasmic reticulum membrane] + 8.547e-07 prot_Q6CKK6 [cytoplasm] → H+ [endoplasmic reticulum membrane] + CMP [endoplasmic reticulum membrane] + phosphatidyl-L-serine (1-18:0, 2-16:1) [endoplasmic reticulum membrane]
   Genes: CHO1

42. PI synthase (1-18:0, 2-16:1), ER membrane (No1) (r_2456No1)
   CDP-diacylglycerol (1-18:0, 2-16:1) [endoplasmic reticulum membrane] + myo-inositol [endoplasmic reticulum membrane] + 0.00061275 prot_Q6CQR2 [cytoplasm] → H+ [endoplasmic reticulum membrane] + CMP [endoplasmic reticulum membrane] + 1-phosphatidyl-1D-myo-inositol (1-18:0, 2-16:1) [endoplasmic reticulum membrane]
   Genes: PIS1

43. CDP-diacylglycerol synthase (1-18:0, 2-16:1), ER membrane (reversible) (No1) (r_2434_REVNo1)
   diphosphate [endoplasmic reticulum membrane] + CDP-diacylglycerol (1-18:0, 2-16:1) [endoplasmic reticulum membrane] + 3.1141e-05 prot_Q6CIR2 [cytoplasm] → H+ [endoplasmic reticulum membrane] + phosphatidate (1-18:0, 2-16:1) [endoplasmic reticulum membrane] + CTP [endoplasmic reticulum membrane]
   Genes: CDS1

44. DAG kinase (1-18:1, 2-16:1), ER membrane (r_2515), EC 2.7.1.174
   diglyceride (1-18:1, 2-16:1) + CTP → H+ + phosphatidate (1-18:1, 2-16:1) + CDP  (endoplasmic reticulum membrane)
   Genes: DGK1

45. PA phosphatase (1-18:1, 2-16:1), ER membrane (r_2350), EC 3.1.3.4
   H2O + phosphatidate (1-18:1, 2-16:1) → phosphate + diglyceride (1-18:1, 2-16:1)  (endoplasmic reticulum membrane)
   Genes: PAH1

46. ethanolaminephosphotransferase (1-18:1, 2-16:1), ER membrane (r_2523), EC 2.7.8.1, 2.7.8.2
   diglyceride (1-18:1, 2-16:1) + CDP-ethanolamine → H+ + CMP + phosphatidylethanolamine (1-18:1, 2-16:1)  (endoplasmic reticulum membrane)
   Genes: EPT1

47. PE methyltransferase (1-18:1, 2-16:1), ER membrane (arm) (arm_r_2491)
   S-adenosyl-L-methionine + phosphatidylethanolamine (1-18:1, 2-16:1) → pmet_r_2491  (endoplasmic reticulum membrane)
   Genes: CHO2 or OPI3

48. PE methyltransferase (1-18:1, 2-16:1), ER membrane (No1) (r_2491No1)
   9.7012e-06 prot_Q6CJI9 [cytoplasm] + pmet_r_2491 [endoplasmic reticulum membrane] → H+ [endoplasmic reticulum membrane] + S-adenosyl-L-homocysteine [endoplasmic reticulum membrane] + phosphatidyl-N-methylethanolamine (1-18:1, 2-16:1) [endoplasmic reticulum membrane]
   Genes: CHO2

49. phosphatidyl-N-methylethanolamine methyltransferase (1-18:1, 2-16:1), ER membrane (No1) (r_2499No1)
   S-adenosyl-L-methionine [endoplasmic reticulum membrane] + phosphatidyl-N-methylethanolamine (1-18:1, 2-16:1) [endoplasmic reticulum membrane] + 3.9683e-05 prot_Q6CV75 [cytoplasm] → H+ [endoplasmic reticulum membrane] + S-adenosyl-L-homocysteine [endoplasmic reticulum membrane] + phosphatidyl-N,N-dimethylethanolamine (1-18:1, 2-16:1) [endoplasmic reticulum membrane]
   Genes: OPI3

50. phosphatidyl-N,N-dimethylethanolamine methyltransferase (1-18:1, 2-16:1), ER membrane (No1) (r_2507No1)
   S-adenosyl-L-methionine [endoplasmic reticulum membrane] + phosphatidyl-N,N-dimethylethanolamine (1-18:1, 2-16:1) [endoplasmic reticulum membrane] + 3.9683e-05 prot_Q6CV75 [cytoplasm] → H+ [endoplasmic reticulum membrane] + S-adenosyl-L-homocysteine [endoplasmic reticulum membrane] + phosphatidylcholine (1-18:1, 2-16:1) [endoplasmic reticulum membrane]
   Genes: OPI3

51. PC phospholipase B (1-18:1, 2-16:1), ER membrane (No1) (r_3025No1)
   H2O [endoplasmic reticulum membrane] + phosphatidylcholine (1-18:1, 2-16:1) [endoplasmic reticulum membrane] + 1.4065e-07 prot_Q6CWC2 [cytoplasm] → H+ [endoplasmic reticulum membrane] + palmitoleate [endoplasmic reticulum membrane] + 1-acylglycerophosphocholine (18:1) [endoplasmic reticulum membrane]
   Genes: NTE1

52. LPC phospholipase B (18:1), ER membrane (No1) (r_3033No1)
   H2O [endoplasmic reticulum membrane] + 1-acylglycerophosphocholine (18:1) [endoplasmic reticulum membrane] + 1.4065e-07 prot_Q6CWC2 [cytoplasm] → H+ [endoplasmic reticulum membrane] + oleate [endoplasmic reticulum membrane] + sn-glycero-3-phosphocholine [endoplasmic reticulum membrane]
   Genes: NTE1

53. PE methyltransferase (1-18:1, 2-16:1), ER membrane (No2) (r_2491No2)
   3.9683e-05 prot_Q6CV75 [cytoplasm] + pmet_r_2491 [endoplasmic reticulum membrane] → H+ [endoplasmic reticulum membrane] + S-adenosyl-L-homocysteine [endoplasmic reticulum membrane] + phosphatidyl-N-methylethanolamine (1-18:1, 2-16:1) [endoplasmic reticulum membrane]
   Genes: OPI3

54. cholinephosphotransferase (1-18:1, 2-16:1), ER membrane (r_2531), EC 2.7.8.1, 2.7.8.2
   diglyceride (1-18:1, 2-16:1) + CDP-choline → H+ + CMP + phosphatidylcholine (1-18:1, 2-16:1)  (endoplasmic reticulum membrane)
   Genes: EPT1 or CPT1

55. CDP-diacylglycerol synthase (1-18:1, 2-16:1), ER membrane (No1) (r_2435No1)
   H+ [endoplasmic reticulum membrane] + phosphatidate (1-18:1, 2-16:1) [endoplasmic reticulum membrane] + CTP [endoplasmic reticulum membrane] + 3.1141e-05 prot_Q6CIR2 [cytoplasm] → diphosphate [endoplasmic reticulum membrane] + CDP-diacylglycerol (1-18:1, 2-16:1) [endoplasmic reticulum membrane]
   Genes: CDS1

56. PS synthase (1-18:1, 2-16:1), ER membrane (No1) (r_2449No1)
   CDP-diacylglycerol (1-18:1, 2-16:1) [endoplasmic reticulum membrane] + L-serine [endoplasmic reticulum membrane] + 8.547e-07 prot_Q6CKK6 [cytoplasm] → H+ [endoplasmic reticulum membrane] + CMP [endoplasmic reticulum membrane] + phosphatidyl-L-serine (1-18:1, 2-16:1) [endoplasmic reticulum membrane]
   Genes: CHO1

57. PI synthase (1-18:1, 2-16:1), ER membrane (No1) (r_2457No1)
   CDP-diacylglycerol (1-18:1, 2-16:1) [endoplasmic reticulum membrane] + myo-inositol [endoplasmic reticulum membrane] + 0.00061275 prot_Q6CQR2 [cytoplasm] → H+ [endoplasmic reticulum membrane] + CMP [endoplasmic reticulum membrane] + 1-phosphatidyl-1D-myo-inositol (1-18:1, 2-16:1) [endoplasmic reticulum membrane]
   Genes: PIS1

58. CDP-diacylglycerol synthase (1-18:1, 2-16:1), ER membrane (reversible) (No1) (r_2435_REVNo1)
   diphosphate [endoplasmic reticulum membrane] + CDP-diacylglycerol (1-18:1, 2-16:1) [endoplasmic reticulum membrane] + 3.1141e-05 prot_Q6CIR2 [cytoplasm] → H+ [endoplasmic reticulum membrane] + phosphatidate (1-18:1, 2-16:1) [endoplasmic reticulum membrane] + CTP [endoplasmic reticulum membrane]
   Genes: CDS1

59. DAG kinase (1-16:0, 2-18:1), ER membrane (r_2516), EC 2.7.1.174
   diglyceride (1-16:0, 2-18:1) + CTP → H+ + phosphatidate (1-16:0, 2-18:1) + CDP  (endoplasmic reticulum membrane)
   Genes: DGK1

60. PA phosphatase (1-16:0, 2-18:1), ER membrane (r_2345), EC 3.1.3.4
   H2O + phosphatidate (1-16:0, 2-18:1) → phosphate + diglyceride (1-16:0, 2-18:1)  (endoplasmic reticulum membrane)
   Genes: PAH1

61. ethanolaminephosphotransferase (1-16:0, 2-18:1), ER membrane (r_2524), EC 2.7.8.1, 2.7.8.2
   diglyceride (1-16:0, 2-18:1) + CDP-ethanolamine → H+ + CMP + phosphatidylethanolamine (1-16:0, 2-18:1)  (endoplasmic reticulum membrane)
   Genes: EPT1

62. PE methyltransferase (1-16:0, 2-18:1), ER membrane (arm) (arm_r_2492)
   S-adenosyl-L-methionine + phosphatidylethanolamine (1-16:0, 2-18:1) → pmet_r_2492  (endoplasmic reticulum membrane)
   Genes: CHO2 or OPI3

63. PE methyltransferase (1-16:0, 2-18:1), ER membrane (No1) (r_2492No1)
   9.7012e-06 prot_Q6CJI9 [cytoplasm] + pmet_r_2492 [endoplasmic reticulum membrane] → H+ [endoplasmic reticulum membrane] + S-adenosyl-L-homocysteine [endoplasmic reticulum membrane] + phosphatidyl-N-methylethanolamine (1-16:0, 2-18:1) [endoplasmic reticulum membrane]
   Genes: CHO2

64. phosphatidyl-N-methylethanolamine methyltransferase (1-16:0, 2-18:1), ER membrane (No1) (r_2500No1)
   S-adenosyl-L-methionine [endoplasmic reticulum membrane] + phosphatidyl-N-methylethanolamine (1-16:0, 2-18:1) [endoplasmic reticulum membrane] + 3.9683e-05 prot_Q6CV75 [cytoplasm] → H+ [endoplasmic reticulum membrane] + S-adenosyl-L-homocysteine [endoplasmic reticulum membrane] + phosphatidyl-N,N-dimethylethanolamine (1-16:0, 2-18:1) [endoplasmic reticulum membrane]
   Genes: OPI3

65. phosphatidyl-N,N-dimethylethanolamine methyltransferase (1-16:0, 2-18:1), ER membrane (No1) (r_2508No1)
   S-adenosyl-L-methionine [endoplasmic reticulum membrane] + phosphatidyl-N,N-dimethylethanolamine (1-16:0, 2-18:1) [endoplasmic reticulum membrane] + 3.9683e-05 prot_Q6CV75 [cytoplasm] → H+ [endoplasmic reticulum membrane] + S-adenosyl-L-homocysteine [endoplasmic reticulum membrane] + phosphatidylcholine (1-16:0, 2-18:1) [endoplasmic reticulum membrane]
   Genes: OPI3

66. PC phospholipase B (1-16:0, 2-18:1), ER membrane (No1) (r_3026No1)
   H2O [endoplasmic reticulum membrane] + phosphatidylcholine (1-16:0, 2-18:1) [endoplasmic reticulum membrane] + 1.4065e-07 prot_Q6CWC2 [cytoplasm] → H+ [endoplasmic reticulum membrane] + oleate [endoplasmic reticulum membrane] + 1-acylglycerophosphocholine (16:0) [endoplasmic reticulum membrane]
   Genes: NTE1

67. LPC phospholipase B (16:0), ER membrane (No1) (r_3030No1)
   H2O [endoplasmic reticulum membrane] + 1-acylglycerophosphocholine (16:0) [endoplasmic reticulum membrane] + 1.4065e-07 prot_Q6CWC2 [cytoplasm] → H+ [endoplasmic reticulum membrane] + palmitate [endoplasmic reticulum membrane] + sn-glycero-3-phosphocholine [endoplasmic reticulum membrane]
   Genes: NTE1

68. PE methyltransferase (1-16:0, 2-18:1), ER membrane (No2) (r_2492No2)
   3.9683e-05 prot_Q6CV75 [cytoplasm] + pmet_r_2492 [endoplasmic reticulum membrane] → H+ [endoplasmic reticulum membrane] + S-adenosyl-L-homocysteine [endoplasmic reticulum membrane] + phosphatidyl-N-methylethanolamine (1-16:0, 2-18:1) [endoplasmic reticulum membrane]
   Genes: OPI3

69. cholinephosphotransferase (1-16:0, 2-18:1), ER membrane (r_2532), EC 2.7.8.1, 2.7.8.2
   diglyceride (1-16:0, 2-18:1) + CDP-choline → H+ + CMP + phosphatidylcholine (1-16:0, 2-18:1)  (endoplasmic reticulum membrane)
   Genes: EPT1 or CPT1

70. CDP-diacylglycerol synthase (1-16:0, 2-18:1), ER membrane (No1) (r_2436No1)
   H+ [endoplasmic reticulum membrane] + phosphatidate (1-16:0, 2-18:1) [endoplasmic reticulum membrane] + CTP [endoplasmic reticulum membrane] + 3.1141e-05 prot_Q6CIR2 [cytoplasm] → diphosphate [endoplasmic reticulum membrane] + CDP-diacylglycerol (1-16:0, 2-18:1) [endoplasmic reticulum membrane]
   Genes: CDS1

71. PS synthase (1-16:0, 2-18:1), ER membrane (No1) (r_2450No1)
   CDP-diacylglycerol (1-16:0, 2-18:1) [endoplasmic reticulum membrane] + L-serine [endoplasmic reticulum membrane] + 8.547e-07 prot_Q6CKK6 [cytoplasm] → H+ [endoplasmic reticulum membrane] + CMP [endoplasmic reticulum membrane] + phosphatidyl-L-serine (1-16:0, 2-18:1) [endoplasmic reticulum membrane]
   Genes: CHO1

72. PI synthase (1-16:0, 2-18:1), ER membrane (No1) (r_2458No1)
   CDP-diacylglycerol (1-16:0, 2-18:1) [endoplasmic reticulum membrane] + myo-inositol [endoplasmic reticulum membrane] + 0.00061275 prot_Q6CQR2 [cytoplasm] → H+ [endoplasmic reticulum membrane] + CMP [endoplasmic reticulum membrane] + 1-phosphatidyl-1D-myo-inositol (1-16:0, 2-18:1) [endoplasmic reticulum membrane]
   Genes: PIS1

73. CDP-diacylglycerol synthase (1-16:0, 2-18:1), ER membrane (reversible) (No1) (r_2436_REVNo1)
   diphosphate [endoplasmic reticulum membrane] + CDP-diacylglycerol (1-16:0, 2-18:1) [endoplasmic reticulum membrane] + 3.1141e-05 prot_Q6CIR2 [cytoplasm] → H+ [endoplasmic reticulum membrane] + phosphatidate (1-16:0, 2-18:1) [endoplasmic reticulum membrane] + CTP [endoplasmic reticulum membrane]
   Genes: CDS1

74. DAG kinase (1-16:1, 2-18:1), ER membrane (r_2517), EC 2.7.1.174
   diglyceride (1-16:1, 2-18:1) + CTP → H+ + phosphatidate (1-16:1, 2-18:1) + CDP  (endoplasmic reticulum membrane)
   Genes: DGK1

75. PA phosphatase (1-16:1, 2-18:1), ER membrane (r_2347), EC 3.1.3.4
   H2O + phosphatidate (1-16:1, 2-18:1) → phosphate + diglyceride (1-16:1, 2-18:1)  (endoplasmic reticulum membrane)
   Genes: PAH1

76. ethanolaminephosphotransferase (1-16:1, 2-18:1), ER membrane (r_2525), EC 2.7.8.1, 2.7.8.2
   diglyceride (1-16:1, 2-18:1) + CDP-ethanolamine → H+ + CMP + phosphatidylethanolamine (1-16:1, 2-18:1)  (endoplasmic reticulum membrane)
   Genes: EPT1

77. PE methyltransferase (1-16:1, 2-18:1), ER membrane (arm) (arm_r_2493)
   S-adenosyl-L-methionine + phosphatidylethanolamine (1-16:1, 2-18:1) → pmet_r_2493  (endoplasmic reticulum membrane)
   Genes: CHO2 or OPI3

78. PE methyltransferase (1-16:1, 2-18:1), ER membrane (No1) (r_2493No1)
   9.7012e-06 prot_Q6CJI9 [cytoplasm] + pmet_r_2493 [endoplasmic reticulum membrane] → H+ [endoplasmic reticulum membrane] + S-adenosyl-L-homocysteine [endoplasmic reticulum membrane] + phosphatidyl-N-methylethanolamine (1-16:1, 2-18:1) [endoplasmic reticulum membrane]
   Genes: CHO2

79. phosphatidyl-N-methylethanolamine methyltransferase (1-16:1, 2-18:1), ER membrane (No1) (r_2501No1)
   S-adenosyl-L-methionine [endoplasmic reticulum membrane] + phosphatidyl-N-methylethanolamine (1-16:1, 2-18:1) [endoplasmic reticulum membrane] + 3.9683e-05 prot_Q6CV75 [cytoplasm] → H+ [endoplasmic reticulum membrane] + S-adenosyl-L-homocysteine [endoplasmic reticulum membrane] + phosphatidyl-N,N-dimethylethanolamine (1-16:1, 2-18:1) [endoplasmic reticulum membrane]
   Genes: OPI3

80. phosphatidyl-N,N-dimethylethanolamine methyltransferase (1-16:1, 2-18:1), ER membrane (No1) (r_2509No1)
   S-adenosyl-L-methionine [endoplasmic reticulum membrane] + phosphatidyl-N,N-dimethylethanolamine (1-16:1, 2-18:1) [endoplasmic reticulum membrane] + 3.9683e-05 prot_Q6CV75 [cytoplasm] → H+ [endoplasmic reticulum membrane] + S-adenosyl-L-homocysteine [endoplasmic reticulum membrane] + phosphatidylcholine (1-16:1, 2-18:1) [endoplasmic reticulum membrane]
   Genes: OPI3

81. PC phospholipase B (1-16:1, 2-18:1), ER membrane (No1) (r_3027No1)
   H2O [endoplasmic reticulum membrane] + phosphatidylcholine (1-16:1, 2-18:1) [endoplasmic reticulum membrane] + 1.4065e-07 prot_Q6CWC2 [cytoplasm] → H+ [endoplasmic reticulum membrane] + oleate [endoplasmic reticulum membrane] + 1-acylglycerophosphocholine (16:1) [endoplasmic reticulum membrane]
   Genes: NTE1

82. PE methyltransferase (1-16:1, 2-18:1), ER membrane (No2) (r_2493No2)
   3.9683e-05 prot_Q6CV75 [cytoplasm] + pmet_r_2493 [endoplasmic reticulum membrane] → H+ [endoplasmic reticulum membrane] + S-adenosyl-L-homocysteine [endoplasmic reticulum membrane] + phosphatidyl-N-methylethanolamine (1-16:1, 2-18:1) [endoplasmic reticulum membrane]
   Genes: OPI3

83. cholinephosphotransferase (1-16:1, 2-18:1), ER membrane (r_2533), EC 2.7.8.1, 2.7.8.2
   diglyceride (1-16:1, 2-18:1) + CDP-choline → H+ + CMP + phosphatidylcholine (1-16:1, 2-18:1)  (endoplasmic reticulum membrane)
   Genes: EPT1 or CPT1

84. CDP-diacylglycerol synthase (1-16:1, 2-18:1), ER membrane (No1) (r_2437No1)
   H+ [endoplasmic reticulum membrane] + phosphatidate (1-16:1, 2-18:1) [endoplasmic reticulum membrane] + CTP [endoplasmic reticulum membrane] + 3.1141e-05 prot_Q6CIR2 [cytoplasm] → diphosphate [endoplasmic reticulum membrane] + CDP-diacylglycerol (1-16:1, 2-18:1) [endoplasmic reticulum membrane]
   Genes: CDS1

85. PS synthase (1-16:1, 2-18:1), ER membrane (No1) (r_2451No1)
   CDP-diacylglycerol (1-16:1, 2-18:1) [endoplasmic reticulum membrane] + L-serine [endoplasmic reticulum membrane] + 8.547e-07 prot_Q6CKK6 [cytoplasm] → H+ [endoplasmic reticulum membrane] + CMP [endoplasmic reticulum membrane] + phosphatidyl-L-serine (1-16:1, 2-18:1) [endoplasmic reticulum membrane]
   Genes: CHO1

86. PI synthase (1-16:1, 2-18:1), ER membrane (No1) (r_2459No1)
   CDP-diacylglycerol (1-16:1, 2-18:1) [endoplasmic reticulum membrane] + myo-inositol [endoplasmic reticulum membrane] + 0.00061275 prot_Q6CQR2 [cytoplasm] → H+ [endoplasmic reticulum membrane] + CMP [endoplasmic reticulum membrane] + 1-phosphatidyl-1D-myo-inositol (1-16:1, 2-18:1) [endoplasmic reticulum membrane]
   Genes: PIS1

87. CDP-diacylglycerol synthase (1-16:1, 2-18:1), ER membrane (reversible) (No1) (r_2437_REVNo1)
   diphosphate [endoplasmic reticulum membrane] + CDP-diacylglycerol (1-16:1, 2-18:1) [endoplasmic reticulum membrane] + 3.1141e-05 prot_Q6CIR2 [cytoplasm] → H+ [endoplasmic reticulum membrane] + phosphatidate (1-16:1, 2-18:1) [endoplasmic reticulum membrane] + CTP [endoplasmic reticulum membrane]
   Genes: CDS1

88. DAG kinase (1-18:0, 2-18:1), ER membrane (r_2518), EC 2.7.1.174
   diglyceride (1-18:0, 2-18:1) + CTP → H+ + phosphatidate (1-18:0, 2-18:1) + CDP  (endoplasmic reticulum membrane)
   Genes: DGK1

89. PA phosphatase (1-18:0, 2-18:1), ER membrane (r_2349), EC 3.1.3.4
   H2O + phosphatidate (1-18:0, 2-18:1) → phosphate + diglyceride (1-18:0, 2-18:1)  (endoplasmic reticulum membrane)
   Genes: PAH1

90. ethanolaminephosphotransferase (1-18:0, 2-18:1), ER membrane (r_2526), EC 2.7.8.1, 2.7.8.2
   diglyceride (1-18:0, 2-18:1) + CDP-ethanolamine → H+ + CMP + phosphatidylethanolamine (1-18:0, 2-18:1)  (endoplasmic reticulum membrane)
   Genes: EPT1

91. PE methyltransferase (1-18:0, 2-18:1), ER membrane (arm) (arm_r_2494)
   S-adenosyl-L-methionine + phosphatidylethanolamine (1-18:0, 2-18:1) → pmet_r_2494  (endoplasmic reticulum membrane)
   Genes: CHO2 or OPI3

92. PE methyltransferase (1-18:0, 2-18:1), ER membrane (No1) (r_2494No1)
   9.7012e-06 prot_Q6CJI9 [cytoplasm] + pmet_r_2494 [endoplasmic reticulum membrane] → H+ [endoplasmic reticulum membrane] + S-adenosyl-L-homocysteine [endoplasmic reticulum membrane] + phosphatidyl-N-methylethanolamine (1-18:0, 2-18:1) [endoplasmic reticulum membrane]
   Genes: CHO2

93. phosphatidyl-N-methylethanolamine methyltransferase (1-18:0, 2-18:1), ER membrane (No1) (r_2502No1)
   S-adenosyl-L-methionine [endoplasmic reticulum membrane] + phosphatidyl-N-methylethanolamine (1-18:0, 2-18:1) [endoplasmic reticulum membrane] + 3.9683e-05 prot_Q6CV75 [cytoplasm] → H+ [endoplasmic reticulum membrane] + S-adenosyl-L-homocysteine [endoplasmic reticulum membrane] + phosphatidyl-N,N-dimethylethanolamine (1-18:0, 2-18:1) [endoplasmic reticulum membrane]
   Genes: OPI3

94. phosphatidyl-N,N-dimethylethanolamine methyltransferase (1-18:0, 2-18:1), ER membrane (No1) (r_2510No1)
   S-adenosyl-L-methionine [endoplasmic reticulum membrane] + phosphatidyl-N,N-dimethylethanolamine (1-18:0, 2-18:1) [endoplasmic reticulum membrane] + 3.9683e-05 prot_Q6CV75 [cytoplasm] → H+ [endoplasmic reticulum membrane] + S-adenosyl-L-homocysteine [endoplasmic reticulum membrane] + phosphatidylcholine (1-18:0, 2-18:1) [endoplasmic reticulum membrane]
   Genes: OPI3

95. PC phospholipase B (1-18:0, 2-18:1), ER membrane (No1) (r_3028No1)
   H2O [endoplasmic reticulum membrane] + phosphatidylcholine (1-18:0, 2-18:1) [endoplasmic reticulum membrane] + 1.4065e-07 prot_Q6CWC2 [cytoplasm] → H+ [endoplasmic reticulum membrane] + oleate [endoplasmic reticulum membrane] + 1-acylglycerophosphocholine (18:0) [endoplasmic reticulum membrane]
   Genes: NTE1

96. PE methyltransferase (1-18:0, 2-18:1), ER membrane (No2) (r_2494No2)
   3.9683e-05 prot_Q6CV75 [cytoplasm] + pmet_r_2494 [endoplasmic reticulum membrane] → H+ [endoplasmic reticulum membrane] + S-adenosyl-L-homocysteine [endoplasmic reticulum membrane] + phosphatidyl-N-methylethanolamine (1-18:0, 2-18:1) [endoplasmic reticulum membrane]
   Genes: OPI3

97. cholinephosphotransferase (1-18:0, 2-18:1), ER membrane (r_2534), EC 2.7.8.1, 2.7.8.2
   diglyceride (1-18:0, 2-18:1) + CDP-choline → H+ + CMP + phosphatidylcholine (1-18:0, 2-18:1)  (endoplasmic reticulum membrane)
   Genes: EPT1 or CPT1

98. CDP-diacylglycerol synthase (1-18:0, 2-18:1), ER membrane (No1) (r_2438No1)
   H+ [endoplasmic reticulum membrane] + phosphatidate (1-18:0, 2-18:1) [endoplasmic reticulum membrane] + CTP [endoplasmic reticulum membrane] + 3.1141e-05 prot_Q6CIR2 [cytoplasm] → diphosphate [endoplasmic reticulum membrane] + CDP-diacylglycerol (1-18:0, 2-18:1) [endoplasmic reticulum membrane]
   Genes: CDS1

99. PS synthase (1-18:0, 2-18:1), ER membrane (No1) (r_2452No1)
   CDP-diacylglycerol (1-18:0, 2-18:1) [endoplasmic reticulum membrane] + L-serine [endoplasmic reticulum membrane] + 8.547e-07 prot_Q6CKK6 [cytoplasm] → H+ [endoplasmic reticulum membrane] + CMP [endoplasmic reticulum membrane] + phosphatidyl-L-serine (1-18:0, 2-18:1) [endoplasmic reticulum membrane]
   Genes: CHO1

100. PI synthase (1-18:0, 2-18:1), ER membrane (No1) (r_2460No1)
   CDP-diacylglycerol (1-18:0, 2-18:1) [endoplasmic reticulum membrane] + myo-inositol [endoplasmic reticulum membrane] + 0.00061275 prot_Q6CQR2 [cytoplasm] → H+ [endoplasmic reticulum membrane] + CMP [endoplasmic reticulum membrane] + 1-phosphatidyl-1D-myo-inositol (1-18:0, 2-18:1) [endoplasmic reticulum membrane]
   Genes: PIS1

101. CDP-diacylglycerol synthase (1-18:0, 2-18:1), ER membrane (reversible) (No1) (r_2438_REVNo1)
   diphosphate [endoplasmic reticulum membrane] + CDP-diacylglycerol (1-18:0, 2-18:1) [endoplasmic reticulum membrane] + 3.1141e-05 prot_Q6CIR2 [cytoplasm] → H+ [endoplasmic reticulum membrane] + phosphatidate (1-18:0, 2-18:1) [endoplasmic reticulum membrane] + CTP [endoplasmic reticulum membrane]
   Genes: CDS1

102. DAG kinase (1-18:1, 2-18:1), ER membrane (r_2519), EC 2.7.1.174
   diglyceride (1-18:1, 2-18:1) + CTP → H+ + phosphatidate (1-18:1, 2-18:1) + CDP  (endoplasmic reticulum membrane)
   Genes: DGK1

103. PA phosphatase (1-18:1, 2-18:1), ER membrane (r_2351), EC 3.1.3.4
   H2O + phosphatidate (1-18:1, 2-18:1) → phosphate + diglyceride (1-18:1, 2-18:1)  (endoplasmic reticulum membrane)
   Genes: PAH1

104. ethanolaminephosphotransferase (1-18:1, 2-18:1), ER membrane (r_2527), EC 2.7.8.1, 2.7.8.2
   diglyceride (1-18:1, 2-18:1) + CDP-ethanolamine → H+ + CMP + phosphatidylethanolamine (1-18:1, 2-18:1)  (endoplasmic reticulum membrane)
   Genes: EPT1

105. PE methyltransferase (1-18:1, 2-18:1), ER membrane (arm) (arm_r_2495)
   S-adenosyl-L-methionine + phosphatidylethanolamine (1-18:1, 2-18:1) → pmet_r_2495  (endoplasmic reticulum membrane)
   Genes: CHO2 or OPI3

106. PE methyltransferase (1-18:1, 2-18:1), ER membrane (No1) (r_2495No1)
   9.7012e-06 prot_Q6CJI9 [cytoplasm] + pmet_r_2495 [endoplasmic reticulum membrane] → H+ [endoplasmic reticulum membrane] + S-adenosyl-L-homocysteine [endoplasmic reticulum membrane] + phosphatidyl-N-methylethanolamine (1-18:1, 2-18:1) [endoplasmic reticulum membrane]
   Genes: CHO2